tRNA modification in Alkalitalea saponilacus SCBZ-SP2

Genome GCF_002201795.1 (Bacteroidota); 39 of 67 orthologous groups present.

- DusA, tRNA-dihydrouridine synthase (COG0042; EC 1.3.1.91): CDL62_RS03405 (WP_079557635.1, 316 aa), CDL62_RS09160 (WP_079558997.1, 338 aa)
  (1) 5,6-dihydrouridine(20) in tRNA + NADP(+) = uridine(20) in tRNA + NADPH + H(+). (2) 5,6-dihydrouridine(20) in tRNA + NAD(+) = uridine(20) in tRNA + NADH + H(+)
- MiaA, tRNA A37 N6-isopentenylltransferase MiaA (COG0324; EC 2.5.1.75): CDL62_RS03135 (WP_079557685.1, 301 aa), CDL62_RS12630 (WP_079556663.1, 307 aa)
  adenosine(37) in tRNA + dimethylallyl diphosphate = N(6)-dimethylallyladenosine(37) in tRNA + diphosphate
- MiaB, tRNA A37 methylthiotransferase MiaB (COG0621; EC 2.8.4.3): CDL62_RS16660 (WP_079556841.1, 431 aa), CDL62_RS16905 (WP_079556885.1, 415 aa), CDL62_RS16910 (WP_079556886.1, 471 aa)
  N(6)-dimethylallyladenosine(37) in tRNA + (sulfur carrier)-SH + AH2 + 2 S-adenosyl-L-methionine = 2-methylsulfanyl-N(6)-dimethylallyladenosine(37) in tRNA + (sulfur carrier)-H + 5'-deoxyadenosine + L-methionine + A + S-adenosyl-L-homocysteine + 2 H(+)
- TsaB, tRNA A37 threonylcarbamoyladenosine modification protein TsaB (COG1214): CDL62_RS08550 (WP_079558941.1, 231 aa)
- TsaC, tRNA A37 threonylcarbamoyladenosine synthetase subunit TsaC/SUA5/YrdC (COG0009; EC 2.7.7.87): CDL62_RS03530 (WP_198314223.1, 204 aa), CDL62_RS07450 (WP_079557127.1, 194 aa), CDL62_RS12530 (WP_079556644.1, 330 aa)
  L-threonine + hydrogencarbonate + ATP = L-threonylcarbamoyladenylate + diphosphate + H2O
- TsaD, tRNA A37 threonylcarbamoyltransferase TsaD (COG0533; EC 2.3.1.234): CDL62_RS12760 (WP_079558965.1, 338 aa)
  L-threonylcarbamoyladenylate + adenosine(37) in tRNA = N(6)-L-threonylcarbamoyladenosine(37) in tRNA + AMP + H(+)
- TsaE, tRNA A37 threonylcarbamoyladenosine biosynthesis protein TsaE (COG0802): CDL62_RS10195 (WP_079557429.1, 141 aa)
- TcdA, tRNA A37 threonylcarbamoyladenosine dehydratase (COG1179): CDL62_RS03185 (WP_079557676.1, 271 aa)
- TrmB, tRNA G46 N7-methylase TrmB (COG0220; EC 2.1.1.33): CDL62_RS10170 (WP_079557425.1, 260 aa)
  guanosine(46) in tRNA + S-adenosyl-L-methionine = N(7)-methylguanosine(46) in tRNA + S-adenosyl-L-homocysteine
- TrmD, tRNA G37 N-methylase TrmD (COG0336; EC 2.1.1.228): CDL62_RS13410 (WP_079558396.1, 226 aa)
  guanosine(37) in tRNA + S-adenosyl-L-methionine = N(1)-methylguanosine(37) in tRNA + S-adenosyl-L-homocysteine + H(+)
- MnmA, tRNA U34 2-thiouridine synthase MnmA/TrmU, contains the PP-loop ATPase domain (COG0482; EC 2.8.1.13): CDL62_RS01545 (WP_079557557.1, 401 aa)
  S-sulfanyl-L-cysteinyl-[protein] + uridine(34) in tRNA + AH2 + ATP = 2-thiouridine(34) in tRNA + L-cysteinyl-[protein] + A + AMP + diphosphate + H(+)
- MnmC, tRNA U34 5-methylaminomethyl-2-thiouridine-forming methyltransferase MnmC (COG4121; EC 2.1.1.61): CDL62_RS01140 (WP_079557483.1, 218 aa)
  5-aminomethyl-2-thiouridine(34) in tRNA + S-adenosyl-L-methionine = 5-methylaminomethyl-2-thiouridine(34) in tRNA + S-adenosyl-L-homocysteine + H(+)
- MnmE, tRNA U34 5-carboxymethylaminomethyl modifying GTPase MnmE/TrmE (COG0486): CDL62_RS16245 (WP_079556761.1, 470 aa)
- MnmG, tRNA U34 5-carboxymethylaminomethyl modifying enzyme MnmG/GidA (COG0445): CDL62_RS07885 (WP_079557029.1, 625 aa)
- PcnB, tRNA nucleotidyltransferase/poly(A) polymerase (COG0617; EC 2.7.7.72): CDL62_RS03965 (WP_079558573.1, 470 aa)
  a tRNA precursor + 2 CTP + ATP = a tRNA with a 3' CCA end + 3 diphosphate
- QueA, S-adenosylmethionine:tRNA-ribosyltransferase-isomerase (queuine synthetase) (COG0809; EC 2.4.99.17): CDL62_RS08055 (WP_079556999.1, 349 aa), CDL62_RS15970 (WP_079556711.1, 400 aa)
  7-aminomethyl-7-carbaguanosine(34) in tRNA + S-adenosyl-L-methionine = epoxyqueuosine(34) in tRNA + adenine + L-methionine + 2 H(+)
- QueC, 7-cyano-7-deazaguanine synthase (queuosine biosynthesis) (COG0603; EC 6.3.4.20): CDL62_RS17600 (WP_079557868.1, 228 aa)
  7-carboxy-7-carbaguanine + NH4(+) + 2 ATP = 7-cyano-7-carbaguanine + 2 AMP + 2 diphosphate + 2 H(+)
- QueD, 6-pyruvoyl-tetrahydropterin synthase (COG0720; EC 4.1.2.50): CDL62_RS07935 (WP_079557020.1, 148 aa)
  7,8-dihydroneopterin 3'-triphosphate + H2O = 6-carboxy-5,6,7,8-tetrahydropterin + triphosphate + acetaldehyde + 2 H(+)
- QueE, 7-carboxy-7-deazaguanine synthase NrdG/QueE (COG0602; EC:4.3.99.3): CDL62_RS17605 (WP_079557867.1, 286 aa)
  6-carboxy-5,6,7,8-tetrahydropterin + H(+) = 7-carboxy-7-carbaguanine + NH4(+)
- QueFC, NADPH-dependent 7-cyano-7-deazaguanine reductase QueF, C-terminal domain (COG0780; EC 1.7.1.13): CDL62_RS13830 (WP_079557283.1, 146 aa), CDL62_RS17610 (WP_232468344.1, 293 aa)
  7-aminomethyl-7-carbaguanine + 2 NADP(+) = 7-cyano-7-carbaguanine + 2 NADPH + 3 H(+)
- QueG, Epoxyqueuosine reductase QueG (queuosine biosynthesis) (COG1600; EC 1.17.99.6): CDL62_RS10265 (WP_079557443.1, 319 aa)
  epoxyqueuosine(34) in tRNA + AH2 = queuosine(34) in tRNA + A + H2O
- SpoU, tRNA G18 (ribose-2'-O)-methylase SpoU (COG0566; EC 2.1.1.34): CDL62_RS02355 (WP_079557129.1, 180 aa), CDL62_RS03970 (WP_079558548.1, 173 aa), CDL62_RS11855 (WP_232468299.1, 259 aa), CDL62_RS18065 (WP_232468350.1, 237 aa), CDL62_RS18435 (WP_079558743.1, 244 aa)
  guanosine(18) in tRNA + S-adenosyl-L-methionine = 2'-O-methylguanosine(18) in tRNA + S-adenosyl-L-homocysteine + H(+)
- TadA, tRNA(Arg) A34 adenosine deaminase TadA (COG0590; EC 3.5.4.33): CDL62_RS04295 (WP_079558342.1, 148 aa), CDL62_RS08995 (WP_079558710.1, 158 aa)
  adenosine(34) in tRNA + H2O + H(+) = inosine(34) in tRNA + NH4(+)
- RluF, tRNA(Tyr)-35 pseudouridylate synthase RluF (COG1187): CDL62_RS00940 (WP_198314202.1, 248 aa), CDL62_RS04030 (WP_079558559.1, 280 aa)
- Tgt, Queuine/archaeosine tRNA-ribosyltransferase (COG0343; EC 2.4.2.29): CDL62_RS02585 (WP_079558002.1, 376 aa)
  7-aminomethyl-7-carbaguanine + guanosine(34) in tRNA = 7-aminomethyl-7-carbaguanosine(34) in tRNA + guanine
- TilS, tRNA(Ile)-lysidine synthase TilS/MesJ or tRNA-C32 2-thiocytidine synthase TtcA (COG0037; EC 6.3.4.19;EC 2.8.1.-): CDL62_RS02030 (WP_232468373.1, 453 aa)
  cytidine(34) in tRNA(Ile2) + L-lysine + ATP = lysidine(34) in tRNA(Ile2) + AMP + diphosphate + H(+)
- TmcA, tRNA(Met) C34 N-acetyltransferase TmcA (COG1444; EC 2.3.1.193): CDL62_RS08705 (WP_079558729.1, 147 aa)
  cytidine(34) in elongator tRNA(Met) + acetyl-CoA + ATP + H2O = N(4)-acetylcytidine(34) in elongator tRNA(Met) + ADP + phosphate + CoA + H(+)
- Trm4, tRNA-C34 or C48 C5-methylase Trm4/Trm9 (COG0144; EC:2.1.1.229;EC 2.1.1.-): CDL62_RS12065 (WP_079556557.1, 456 aa)
  5-(carboxymethyl)uridine(34) in tRNA + S-adenosyl-L-methionine = 5-(2-methoxy-2-oxoethyl)uridine(34) in tRNA + S-adenosyl-L-homocysteine
- TrmA, tRNA/tmRNA/rRNA uracil-C5-methylase, TrmA/RlmC/RlmD family (COG2265; EC 2.1.1.35;EC 2.1.1.189;EC 2.1.1.190): CDL62_RS13835 (WP_079557282.1, 469 aa)
  uridine(54) in tRNA + S-adenosyl-L-methionine = 5-methyluridine(54) in tRNA + S-adenosyl-L-homocysteine + H(+); uridine(747) in 23S rRNA + S-adenosyl-L-methionine = 5-methyluridine(747) in 23S rRNA + S-adenosyl-L-homocysteine + H(+); uridine(1939) in 23S rRNA + S-adenosyl-L-methionine = 5-methyluridine(1939) in 23S rRNA + S-adenosyl-L-homocysteine + H(+)
- Dcm, tRNA-C38 C5-methylase DNMT2/TRDMT1 (COG0270; EC 2.1.1.204): CDL62_RS00705 (WP_079558091.1, 412 aa), CDL62_RS14765 (WP_079559186.1, 735 aa), CDL62_RS15555 (WP_198314188.1, 360 aa)
  cytidine(38) in tRNA + S-adenosyl-L-methionine = 5-methylcytidine(38) in tRNA + S-adenosyl-L-homocysteine + H(+)
- CmoM, tRNA-U34 5-carboxymethoxyuridine methylase CmoM (COG2227; EC:2.1.1.-): CDL62_RS03125 (WP_079557687.1, 242 aa), CDL62_RS09170 (WP_079558999.1, 275 aa), CDL62_RS13860 (WP_079557277.1, 244 aa)
- TapT, tRNA-U47 aminocarboxypropyltransferase TapT (COG1187; EC:2.5.1.25): CDL62_RS00940 (WP_198314202.1, 248 aa), CDL62_RS04030 (WP_079558559.1, 280 aa)
  a uridine in tRNA + S-adenosyl-L-methionine = a 3-[(3S)-3-amino-3-carboxypropyl]uridine in tRNA + S-methyl-5'-thioadenosine + H(+)
- TrmN6, tRNA1(Val) A37 N6-methylase TrmN6 (COG4123; EC 2.1.1.223): CDL62_RS11160 (WP_079556351.1, 236 aa), CDL62_RS15000 (WP_079559176.1, 966 aa)
  adenosine(37) in tRNA1(Val) + S-adenosyl-L-methionine = N(6)-methyladenosine(37) in tRNA1(Val) + S-adenosyl-L-homocysteine + H(+)
- TrmO, tRNA (Thr-GGU) A37 N6-methylase (COG1720; EC 2.1.1.-): CDL62_RS03370 (WP_079557641.1, 161 aa), CDL62_RS18460 (WP_079558100.1, 368 aa)
- TrmR, tRNA 5-hydroxyU34 O-methylase TrmR/YrrM (COG4122; EC 2.1.1.-): CDL62_RS01040 (WP_232468366.1, 262 aa), CDL62_RS11290 (WP_079556318.1, 210 aa)
- Trm14, tRNA-G6 N2-methylase Trm14 (COG0116; EC 2.1.1.256): CDL62_RS16110 (WP_079556735.1, 391 aa)
  guanosine(6) in tRNA + S-adenosyl-L-methionine = N(2)-methylguanosine(6) in tRNA + S-adenosyl-L-homocysteine + H(+)
- TruA, tRNA-U38,U39,U40 pseudouridine synthase TruA (COG0101; EC 5.4.99.12): CDL62_RS17145 (WP_079557952.1, 254 aa)
  uridine(38/39/40) in tRNA = pseudouridine(38/39/40) in tRNA
- TruB, tRNA-U55 pseudouridine synthase TruB (COG0130; EC 5.4.99.25): CDL62_RS08060 (WP_079556998.1, 245 aa)
  uridine(55) in tRNA = pseudouridine(55) in tRNA
- Tyw1, Wyosine [tRNA(Phe)-imidazoG37] synthetase (COG0731; EC 4.1.3.44): CDL62_RS09960 (WP_079557385.1, 259 aa)
  N(1)-methylguanosine(37) in tRNA(Phe) + pyruvate + S-adenosyl-L-methionine = 4-demethylwyosine(37) in tRNA(Phe) + 5'-deoxyadenosine + L-methionine + CO2 + H2O
Not found in this genome: MiaE (COG4445), Bud32 (COG3642), Pcc1 (COG2892), Trm11 (COG1041), CCA1 (COG1746), Cgi121 (COG1617), Gcd14 (COG2519), Pus10 (COG1258), SEN2 (COG1676), SelU (COG2603), Tan1 (COG1818), Thg1 (COG4021), TiaS (COG1571), TmcAL (COG1323), Trl1 (COG5324), Trm5 (COG2520), Trm7 (COG0293), TrmFO (COG1206), TrmJ (COG0565), CmoB (COG0500), TrmK (COG2384), TrmL (COG0219), TrmY (COG1901), Trm1 (COG1867), Trm10 (COG2419), TruD (COG0585), Tyw3 (COG1590),  (COG2117)
